Pathway: O-Antigen nucleotide sugar biosynthesis - Paenibacillus azoreducens
KEGG pathway pazr00541
Organism: Paenibacillus azoreducens (Prokaryotes > Bacteria > Bacilli > Paenibacillus)
Projected from a reference pathway through KEGG orthologs, so not all of it need apply to this organism.
Only part of this genome's gene assignments is listed here.
Class: Metabolism > Glycan biosynthesis and metabolism

[Reactions]
N-Acetyl-alpha-D-glucosamine 1-phosphate => UDP-N-acetyl-alpha-D-glucosamine. UTP + N-Acetyl-alpha-D-glucosamine 1-phosphate <=> Diphosphate + UDP-N-acetyl-alpha-D-glucosamine (R00416, EC 2.7.7.23). Catalysed by bifunctional UDP-N-acetylglucosamine pyrophosphorylase / glucosamine-1-phosphate N-acetyltransferase: glmU (PAJ34TS1_64980).
